Organism: Novosphingobium mathurense. Proteins placed by automatic annotation (unreviewed entries).

Sub-pathway: 5-aminolevulinate from glycine
Step 1 of 1: 5-aminolevulinate synthase (EC 2.3.1.37). Genes: SAMN06295987_1011213 (A0A1U6H3V1)
  succinyl-CoA + glycine + H(+) = 5-aminolevulinate + CO2 + CoA [RHEA:12921]

Sub-pathway: coproporphyrinogen-III from 5-aminolevulinate
Step 1 of 4: porphobilinogen synthase (EC 4.2.1.24). Genes: SAMN06295987_102110 (A0A1U6HCJ4)
  2 5-aminolevulinate = porphobilinogen + 2 H2O + H(+) [RHEA:24064]
Step 2 of 4: hydroxymethylbilane synthase (EC 2.5.1.61). Genes: hemC (SAMN06295987_102484, A0A1U6HID8)
  4 porphobilinogen + H2O = hydroxymethylbilane + 4 NH4(+) [RHEA:13185]
Step 4 of 4: uroporphyrinogen decarboxylase (EC 4.1.1.37). Genes: hemE (SAMN06295987_10286, A0A1U6HBR3)
  uroporphyrinogen III + 4 H(+) = coproporphyrinogen III + 4 CO2 [RHEA:19865]

Sub-pathway: protoporphyrinogen-IX from coproporphyrinogen-III (AdoMet route)
Step 1 of 1: coproporphyrinogen dehydrogenase (EC 1.3.98.3). Genes: SAMN06295987_11089 (A0A1U6IPH6)
  coproporphyrinogen III + 2 S-adenosyl-L-methionine = protoporphyrinogen IX + 2 5'-deoxyadenosine + 2 L-methionine + 2 CO2 [RHEA:15425]

Sub-pathway: protoporphyrin-IX from protoporphyrinogen-IX
Step 1 of 1. Genes: SAMN06295987_10287 (A0A1U6HBU3)
  protoporphyrinogen IX + 3 A = protoporphyrin IX + 3 AH2 [RHEA:62000]

Pathway: protoporphyrin-IX biosynthesis (porphyrin-containing compound metabolism) in Novosphingobium mathurense.
